Organism: Chitinilyticum piscinae. Proteins placed by automatic annotation (unreviewed entries).

Sub-pathway: UDP-alpha-D-glucuronate from UDP-alpha-D-glucose
Step 1 of 1: UDP-glucose 6-dehydrogenase (EC 1.1.1.22). Genes: INR99_14570 (A0A8J7FM07)
  UDP-alpha-D-glucose + 2 NAD(+) + H2O = UDP-alpha-D-glucuronate + 2 NADH + 3 H(+) [RHEA:23596]

Pathway: UDP-alpha-D-glucuronate biosynthesis (nucleotide-sugar biosynthesis) in Chitinilyticum piscinae.
